Glutathione metabolism in Capsicum baccatum

Class: Sulfur metabolism. Proteins placed by automatic annotation (unreviewed entries).

Member: glutathione gamma-glutamate hydrolase (EC 3.4.19.13); gamma-glutamyltransferase (EC 2.3.2.2). Genes: CQW23_06601 (A0A2G2X3Y1)
  an S-substituted glutathione + H2O = an S-substituted L-cysteinylglycine + L-glutamate [RHEA:59468]
  glutathione + H2O = L-cysteinylglycine + L-glutamate [RHEA:28807]
  an N-terminal (5-L-glutamyl)-[peptide] + an alpha-amino acid = 5-L-glutamyl amino acid + an N-terminal L-alpha-aminoacyl-[peptide] [RHEA:23904]
